Organism: Mus musculus

Inferred computationally, by protein orthology, from the curated human pathway; names of forms and residue numbers follow that pathway's proteins.

Steps, following the curated links (steps without a link are placed after those that make their inputs):

Step 1: Dehydroascorbate transport across the plasma membrane
DHA [extracellular region] → DHA [cytosol]
Catalyst: GLUT1,3 [plasma membrane], dehydroascorbic acid transmembrane transporter activity
Where:
  DHA = L-dehydroascorbate
  GLUT1,3 = any of SLC2A1, SLC2A3
Evidence (PubMed): 9228080, 10862609
Followed by: step 2

Step 2: GSTO dimers reduce DeHA to AscH-
2 GSH + DHA → AscH- + GSSG
Location: cytosol
Catalyst: GSTO dimers, glutathione dehydrogenase (ascorbate) activity (EC 1.8.5.1)
Where:
  GSH = glutathionate(1-)
  AscH- = L-ascorbate
  GSSG = glutathione disulfide(2-)
  GSTO dimers = any of GSTO2 dimer, GSTO1 dimer
  GSTO2 dimer = complex of 2 GSTO2
  GSTO1 dimer = complex of 2 GSTO1
Evidence (PubMed): 10783391, 15970797, 16399380
Leads on, in another pathway, to: glutathione disulfide + NADPH + H(+) => 2 glutathione + NADP(+)

Step 3: CYB5A:heme reduces Asc.- to AscH-
CYB5A:heme [mitochondrial outer membrane] + Asc.- [cytosol] → CYB5A:ferriheme [mitochondrial outer membrane] + AscH- [cytosol]
Catalyst: CYB5A:heme [mitochondrial outer membrane], alcohol dehydrogenase (NADP+) activity (EC 1.1.1.2)
Where:
  CYB5A:heme = complex of CYB5A, heme
  heme = ferroheme b(2-)
  Asc.- = monodehydro-L-ascorbate(1-)
  CYB5A:ferriheme = complex of CYB5A, FeHM
  FeHM = ferriheme b
Evidence (PubMed): 7668255, 17222174
Followed by: step 4

Step 4: CYB5R3:FAD reduces CYB5A:ferriheme to CYB5A:heme
H+ [cytosol] + CYB5A:ferriheme [mitochondrial outer membrane] + NADH [cytosol] → CYB5A:heme [mitochondrial outer membrane] + NAD [cytosol]
Catalyst: CYB5R3:FAD [mitochondrial outer membrane], cytochrome-b5 reductase activity, acting on NAD(P)H (EC 1.6.2.2)
Where:
  CYB5R3:FAD = complex of FAD(3-), MyrG-CYB5R3(2-301) (Cyb5r3)
  MyrG-CYB5R3(2-301) (Cyb5r3): with N-myristoylglycine at 2
Evidence (PubMed): 8513896, 7668255
Followed by: step 3

Step 5: Ascorbate transport across the plasma membrane
2 Na+ [extracellular region] + AscH- [extracellular region] → AscH- [cytosol] + 2 Na+ [cytosol]
Catalyst: SLC23A1,2 [plasma membrane], L-ascorbic acid transmembrane transporter activity
Where:
  SLC23A1,2 = any of Slc23a1, Slc23a2
Evidence (PubMed): 10556483, 10471399, 11396616, 10556521

Participating genes (8): Cyb5a, Cyb5r3, Gsto1, Gsto2, Slc23a1, Slc23a2, Slc2a1, Slc2a3

Name of the pathway: Vitamin C (ascorbate) metabolism
Reactome R-MMU-196836; GO: L-ascorbic acid metabolic process (GO:0019852)

Part of: Metabolism of water-soluble vitamins and cofactors

Evidence (PubMed): 17222174